Organism: Alteraurantiacibacter aquimixticola. Proteins placed by automatic annotation (unreviewed entries).

Sub-pathway: thiamine phosphate from 4-amino-2-methyl-5-diphosphomethylpyrimidine and 4-methyl-5-(2-phosphoethyl)-thiazole
Step 1 of 1: thiamine phosphate synthase (EC 2.5.1.3). Genes: thiE (E5222_07925, A0A4T3EZL3)
  2-[(2R,5Z)-2-carboxy-4-methylthiazol-5(2H)-ylidene]ethyl phosphate + 4-amino-2-methyl-5-(diphosphooxymethyl)pyrimidine + 2 H(+) = thiamine phosphate + CO2 + diphosphate [RHEA:47844]
  4-methyl-5-(2-phosphooxyethyl)-thiazole + 4-amino-2-methyl-5-(diphosphooxymethyl)pyrimidine + H(+) = thiamine phosphate + diphosphate [RHEA:22328]
  2-(2-carboxy-4-methylthiazol-5-yl)ethyl phosphate + 4-amino-2-methyl-5-(diphosphooxymethyl)pyrimidine + 2 H(+) = thiamine phosphate + CO2 + diphosphate [RHEA:47848]

Sub-pathway: thiamine diphosphate from thiamine phosphate
Step 1 of 1: thiamine-phosphate kinase (EC 2.7.4.16). Genes: thiL (E5222_04735, A0A4V4U8Y1)
  thiamine phosphate + ATP = thiamine diphosphate + ADP [RHEA:15913]

Not placed at a step:
Member: phosphomethylpyrimidine synthase (EC 4.1.99.17). Genes: thiC (E5222_13085, A0A4T3F0M4)
  5-amino-1-(5-phospho-beta-D-ribosyl)imidazole + S-adenosyl-L-methionine = 4-amino-2-methyl-5-(phosphooxymethyl)pyrimidine + CO + 5'-deoxyadenosine + formate + L-methionine + 3 H(+) [RHEA:24840]
Other members. Genes: thiD (E5222_01215, A0A4T3F3V2)

Pathway: thiamine diphosphate biosynthesis (cofactor biosynthesis) in Alteraurantiacibacter aquimixticola.
